Gut microbiome atlas model msp_1179: Starch and sucrose metabolism
Organism: unclassified Clostridiales 2 (metagenomic species pangenome msp_1179)
11 reactions.
The model file names no subsystems; reactions are grouped by the subsystem or pathway that their identifiers have in BiGG, VMH, KEGG or MetaCyc, so a group may be only a fragment of its pathway.

reaction | equation | compartment | EC | gene rule | PMID
beta-D-Glucoside glucohydrolase | H2O + CELB -> 2 beta-D-Glucose | cytosol | 3.2.1.21 | - | -
1,4-beta-D-Glucan glucohydrolase | H2O + CELB -> 2 D-Glucose | cytosol | 3.2.1.74, 3.2.1.21 | - | -
Amylomaltase (maltotriose) | Maltose + Amylotriose <-> D-Glucose + Maltotetraose | cytosol | 2.4.1.25 | - | -
Amylomaltase (maltotetraose) | Maltose + Maltotetraose <-> D-Glucose + Maltopentaose | cytosol | 2.4.1.25 | - | -
Amylomaltase (maltopentaose) | Maltose + Maltopentaose <-> D-Glucose + Maltohexaose | cytosol | 2.4.1.25 | - | -
Dextrin 6-alpha-D-glucanohydrolase | H2O + Starch -> D-Glucose + Amylose | cytosol | 3.2.1.33 | - | -
1,4-alpha-D-Glucan:orthophosphate alpha-D-glucosyltransferase | Phosphate + H+ + Starch <-> Glucose-1-phosphate + Amylose | cytosol | 2.4.1.1 | - | -
ATP:alpha-D-glucose-1-phosphate adenyltransferase | ATP + Glucose-1-phosphate <-> PPi + ADPglucose | cytosol | 2.7.7.27 | - | -
D-Glucoside glucohydrolase | H2O + D-Glucoside -> D-Glucose + ROH | cytosol | 3.2.1.21 | - | -
1,4-alpha-D-Glucan maltohydrolase | Starch -> 4 D-Glucose + Maltose | cytosol | 3.2.1.2 | - | -
alpha-D-Glucoside glucohydrolase | H2O + Maltose -> 2 D-Glucose | cytosol | 3.2.1.20 | - | -